Ubiquinone and other terpenoid-quinone biosynthesis - Affinundibacterium cyanobacteriorum
KEGG pathway ucy00130
Organism: Affinundibacterium cyanobacteriorum (Prokaryotes > Bacteria > Betaproteobacteria > Affinundibacterium)
The steps and any description are KEGG's general ones. This genome's genes are matched to them by orthology.
Only part of this genome's gene assignments is listed here.
Class: Metabolism > Metabolism of cofactors and vitamins

Reactions
* 4-Hydroxybenzoate + all-trans-Polyprenyl diphosphate => 4-Hydroxy-3-polyprenylbenzoate. all-trans-Polyprenyl diphosphate + 4-Hydroxybenzoate <=> 4-Hydroxy-3-polyprenylbenzoate + Diphosphate (R05000, EC 2.5.1.39). Catalysed by 4-hydroxybenzoate polyprenyltransferase: ubiA (RF679_14855).
* 4-Hydroxy-3-polyprenylbenzoate => 2-Polyprenylphenol. 2-Polyprenylphenol + CO2 <=> 4-Hydroxy-3-polyprenylbenzoate (R04985, EC 4.1.1.98). Catalysed by 4-hydroxy-3-polyprenylbenzoate decarboxylase: ubiD (RF679_10575).
* 2-Polyprenyl-6-hydroxyphenol => 2-Polyprenyl-6-methoxyphenol. 2-Polyprenyl-6-hydroxyphenol + S-Adenosyl-L-methionine <=> 2-Polyprenyl-6-methoxyphenol + S-Adenosyl-L-homocysteine (R08769, EC 2.1.1.222). Catalysed by 2-polyprenyl-6-hydroxyphenyl methylase / 3-demethylubiquinone-9 3-methyltransferase: ubiG (RF679_12120).
* 3-Demethylubiquinol => Ubiquinol. S-Adenosyl-L-methionine + 3-Demethylubiquinol <=> S-Adenosyl-L-homocysteine + Ubiquinol (R12657, EC 2.1.1.64). Catalysed by 2-polyprenyl-6-hydroxyphenyl methylase / 3-demethylubiquinone-9 3-methyltransferase: ubiG.
* Phylloquinone => Phylloquinol. Phylloquinone + NADH + H+ <=> Phylloquinol + NAD+ (R03816, EC 1.6.5.2). Catalysed by NAD(P)H dehydrogenase (quinone): wrbA (RF679_10200).
* Menaquinone => Menaquinol. Menaquinone + H+ + NADH <=> Menaquinol + NAD+ (R02964, EC 1.6.5.2). Catalysed by NAD(P)H dehydrogenase (quinone): wrbA.
* 4-Hydroxybenzoyl-CoA => 4-Hydroxybenzoate. 4-Hydroxybenzoyl-CoA + H2O <=> 4-Hydroxybenzoate + CoA (R01301, EC 3.1.2.23). Catalysed by 4-hydroxybenzoyl-CoA thioesterase: RF679_06480.

Modules complete in this genome
* Ubiquinone biosynthesis, prokaryotes, chorismate (+ polyprenyl-PP) => ubiquinol (M00117)
